Chloroalkane and chloroalkene degradation - Sporosarcina ureae
KEGG pathway sure00625
Organism: Sporosarcina ureae (Prokaryotes > Bacteria > Bacilli > Sporosarcina)
Derived from the reference map by orthology, which does not show that the pathway is active here.
Only part of this genome's gene assignments is listed here.
Class: Metabolism > Xenobiotics biodegradation and metabolism

[Reactions]
  Chloroacetaldehyde => Chloroacetic acid. Chloroacetaldehyde + NAD+ + H2O <=> Chloroacetic acid + NADH + H+ (R05286, EC 1.2.1.3). Catalysed by aldehyde dehydrogenase (NAD+): SporoP32a_00965, SporoP32a_14050.
  trans-3-Chloro-2-propene-1-ol => trans-3-Chloroallyl aldehyde. trans-3-Chloro-2-propene-1-ol + NAD+ <=> trans-3-Chloroallyl aldehyde + NADH + H+ (R05233, EC 1.1.1.1). Catalysed by S-(hydroxymethyl)glutathione dehydrogenase / alcohol dehydrogenase: SporoP32a_04725, SporoP32a_09365; alcohol dehydrogenase, propanol-preferring: SporoP32a_00725, SporoP32a_01370.
  trans-3-Chloroallyl aldehyde => trans-3-Chloroacrylic acid. trans-3-Chloroallyl aldehyde + H2O <=> trans-3-Chloroacrylic acid + 2 H+ (R05237, EC 1.2.1.3). Catalysed by aldehyde dehydrogenase (NAD+): SporoP32a_00965, SporoP32a_14050.
  cis-3-Chloro-2-propene-1-ol => cis-3-Chloroallyl aldehyde. cis-3-Chloro-2-propene-1-ol + NAD+ <=> cis-3-Chloroallyl aldehyde + NADH + H+ (R05234, EC 1.1.1.1). Catalysed by S-(hydroxymethyl)glutathione dehydrogenase / alcohol dehydrogenase: SporoP32a_04725, SporoP32a_09365; alcohol dehydrogenase, propanol-preferring: SporoP32a_00725, SporoP32a_01370.
  cis-3-Chloroallyl aldehyde => cis-3-Chloroacrylic acid. cis-3-Chloroallyl aldehyde + H2O <=> cis-3-Chloroacrylic acid + 2 H+ (R05238, EC 1.2.1.3). Catalysed by aldehyde dehydrogenase (NAD+): SporoP32a_00965, SporoP32a_14050.
